Organism: Photorhabdus australis subsp. thailandensis. Proteins placed by automatic annotation (unreviewed entries).

Sub-pathway: protein N(6)-(lipoyl)lysine from octanoyl-[acyl-carrier-protein]
Step 1 of 2: lipoyl(octanoyl) transferase (EC 2.3.1.181). Genes: lipB (Ppb6_01270, A0A1C0U6U5)
  octanoyl-[ACP] + L-lysyl-[protein] = N(6)-octanoyl-L-lysyl-[protein] + holo-[ACP] + H(+) [RHEA:17665]
Step 2 of 2: lipoyl synthase (EC 2.8.1.8). Genes: lipA (Ppb6_01271, A0A1C0U6Y0)
  [[Fe-S] cluster scaffold protein carrying a second [4Fe-4S](2+) cluster] + N(6)-octanoyl-L-lysyl-[protein] + 2 oxidized [2Fe-2S]-[ferredoxin] + 2 S-adenosyl-L-methionine + 4 H(+) = [[Fe-S] cluster scaffold protein] + N(6)-[(R)-dihydrolipoyl]-L-lysyl-[protein] + 4 Fe(3+) + 2 hydrogen sulfide + 2 5'-deoxyadenosine + 2 L-methionine + 2 reduced [2Fe-2S]-[ferredoxin] [RHEA:16585]

Pathway: protein lipoylation via endogenous pathway (protein modification) in Photorhabdus australis subsp. thailandensis.
